Comamonas thiooxydans ZDHYF418

Carbohydrate-active enzymes of this genome, by CAZy family (locus or protein name [GenBank protein]).
Taxonomy ID: 363952
Lineage: cellular organisms; Bacteria; Pseudomonadati; Pseudomonadota; Betaproteobacteria; Burkholderiales; Comamonadaceae; Comamonas
Glycoside Hydrolases (GH) in 15 proteins; GlycosylTransferases (GT) in 21 proteins; Carbohydrate Esterases (CE) in 4 proteins; Carbohydrate-Binding Modules (CBM) in 5 proteins

GH3 (1): INP81_05310 (NagZ) [QOQ83322.1]
GH23 (5): INP81_04870 [QOQ83245.1]; INP81_06195 [QOQ83487.1]; INP81_04035 [QOQ83091.1]; INP81_16145 [QOQ80878.1]; INP81_21460 [QOQ81856.1]
GH23+CBM50 (1): INP81_08945 [QOQ83925.1]
GH24 (2): INP81_08455 [QOQ83846.1]; INP81_07495 [QOQ83708.1]
GH73 (1): INP81_02230 (FlgJ) [QOQ82779.1]
GH102 (1): INP81_23915 [QOQ82315.1]
GH103 (2): INP81_17130 (MltB) [QOQ81062.1]; INP81_18975 [QOQ81400.1]
GH166+CE21 (1): INP81_03655 [QOQ83023.1]
GHnc (1): INP81_08815 (MltG) [QOQ83904.1]
GT2 (5): INP81_08000 [QOQ83781.1]; INP81_08005 [QOQ83782.1]; INP81_02160 [QOQ82765.1]; INP81_00540 [QOQ82476.1]; INP81_22130 [QOQ81987.1]
GT4 (3): INP81_03680 (PelF) [QOQ83028.1]; INP81_00560 [QOQ84473.1]; INP81_21210 [QOQ81809.1]
GT19 (1): INP81_16015 (LpxB) [QOQ80858.1]
GT25 (1): INP81_00555 [QOQ84474.1]
GT28 (1): INP81_20710 (MurG) [QOQ81714.1]
GT30 (1): INP81_12215 [QOQ80196.1]
GT51 (4): INP81_05070 (PbpC) [QOQ83277.1]; INP81_23610 [QOQ84757.1]; INP81_03530 [QOQ83001.1]; INP81_20655 (MtgA) [QOQ81703.1]
GT104 (1): INP81_09115 (EarP) [QOQ83957.1]
GT119 (2): INP81_20715 (FtsW) [QOQ81715.1]; INP81_20630 (RodA) [QOQ81698.1]
GT121 (1): INP81_00550 [QOQ84472.1]
GTnc (1): INP81_00565 [QOQ82478.1]
CE4 (2): INP81_16760 (PuuE) [QOQ80992.1]; INP81_18465 (PuuE) [QOQ81312.1]
CE11 (1): INP81_20680 [QOQ81708.1]
CBM50 (4): INP81_21315 (LysM) [QOQ81829.1]; INP81_23870 [QOQ82306.1]; INP81_16425 [QOQ80930.1]; INP81_04500 [QOQ83172.1]